L-tryptophan biosynthesis in Paraburkholderia acidiphila

Class: Amino-acid biosynthesis. Proteins placed by automatic annotation (unreviewed entries).

Sub-pathway: L-tryptophan from chorismate
Step 1 of 5: anthranilate synthase (EC 4.1.3.27). Genes: trpE (FAZ97_12520, A0A7Z2G602)
  chorismate + L-glutamine = anthranilate + pyruvate + L-glutamate + H(+) [RHEA:21732]
Step 2 of 5: anthranilate phosphoribosyltransferase (EC 2.4.2.18). Genes: trpD (FAZ97_12530, A0A7Z2G6D3)
  N-(5-phospho-beta-D-ribosyl)anthranilate + diphosphate = 5-phospho-alpha-D-ribose 1-diphosphate + anthranilate [RHEA:11768]
Step 3 of 5: phosphoribosylanthranilate isomerase (EC 5.3.1.24). Genes: trpF (FAZ97_22250, A0A7Z2JAM8)
  N-(5-phospho-beta-D-ribosyl)anthranilate = 1-(2-carboxyphenylamino)-1-deoxy-D-ribulose 5-phosphate [RHEA:21540]
Step 4 of 5: indole-3-glycerol-phosphate synthase (EC 4.1.1.48). Genes: trpC (FAZ97_12535, A0A7Z2JA76)
  1-(2-carboxyphenylamino)-1-deoxy-D-ribulose 5-phosphate + H(+) = (1S,2R)-1-C-(indol-3-yl)glycerol 3-phosphate + CO2 + H2O [RHEA:23476]
Step 5 of 5: tryptophan synthase (EC 4.2.1.20). Genes: trpA (FAZ97_22235, A0A7Z2G9E3), trpB (FAZ97_22245, A0A7Z2JC66)
  (1S,2R)-1-C-(indol-3-yl)glycerol 3-phosphate + L-serine = D-glyceraldehyde 3-phosphate + L-tryptophan + H2O [RHEA:10532]
